A KEGG organism pathway
Organism: Halorussus limi (Prokaryotes > Archaea > Methanobacteriota > Halorussus)
Projected from a reference pathway through KEGG orthologs, so not all of it need apply to this organism.

## Genes
- M0R89_11080: protein translocase SEC61 complex subunit gamma [K07342]
- M0R89_04020: laminin G [K07151; EC 2.4.99.18]
- M0R89_01190: CDC48 family AAA ATPase [K13525]
- M0R89_02160: CDC48 family AAA ATPase [K13525]
- M0R89_15295: CDC48 family AAA ATPase [K13525]
- M0R89_06805: Hsp20/alpha crystallin family protein [K13993]
- M0R89_08960: Hsp20/alpha crystallin family protein [K13993]
- M0R89_17020: Hsp20/alpha crystallin family protein [K13993]
- M0R89_12095: translation initiation factor IF-2 subunit alpha [K03237]

This pathway is Protein processing in endoplasmic reticulum - Halorussus limi.
KEGG pathway halx04141
Class: Genetic Information Processing > Folding, sorting and degradation
